One subsystem of Path2Models BMID000000140258, a genome-scale metabolic model of Branchiostoma floridae: 3 reactions and 4 genes.
The model assigns no subsystems; reactions are grouped by the KEGG pathway of their KEGG reaction, so a group may be only a fragment of its pathway. Arrows are two-way because the pipeline did not curate directions.

reaction | equation | compartment | EC | gene rule | PMID
MNXR16397_i | CMP-N-acetyl-beta-neuraminate + MNXM6481 ⇌ MNXM13384 + CMP | intracellular | 2.4.99.4 | BRAFLDRAFT_92867 | -
alpha-N-Acetyl-D-galactosaminide N-acetylgalactosaminohydrolase | H2O + N-acetyl-alpha-D-galactosaminyl-(1->3)-N-acetyl-beta-D-galactosaminyl-(1->3)-alpha-D-galactosyl-(1->4)-beta-D-galactosyl-(1->4)-beta-D-glucosyl-(1<->1)-ceramide ⇌ N-acetyl-D-galactosamine + N-acetyl-beta-D-galactosaminyl-(1->3)-alpha-D-galactosyl-(1->4)-beta-D-galactosyl-(1->4)-beta-D-glucosyl-(1<->1)-ceramide | intracellular | 3.2.1.49 | BRAFLDRAFT_232493 | -
Trihexosylceramide N-acetylhexosaminohydrolase | H2O + N-acetyl-beta-D-galactosaminyl-(1->3)-alpha-D-galactosyl-(1->4)-beta-D-galactosyl-(1->4)-beta-D-glucosyl-(1<->1)-ceramide ⇌ N-acetyl-D-galactosamine + alpha-D-galactosyl-(1->4)-beta-D-galactosyl-(1->4)-D-glucosyl-(1<->1)-ceramide | intracellular | 3.2.1.52 | BRAFLDRAFT_210447 or BRAFLDRAFT_230606 | -

Genes: BRAFLDRAFT_92867, BRAFLDRAFT_232493, BRAFLDRAFT_210447, BRAFLDRAFT_230606

Subsystem: Glycosphingolipid biosynthesis - globo series